Carbohydrate metabolism > sucrose metabolism > translocation > sucrose transporter
Brassica oleracea, MapMan bin assignment (PLAZA 5.0)

Identifier: 3.1.3.1
Parent bin: Carbohydrate metabolism > sucrose metabolism > translocation

Genes assigned to this bin (2):
- BolC2t11187H
- BolC7t43864H
